Pathway: Cobalamin transport and metabolism - Anopheles albimanus
KEGG pathway aali04980
Organism: Anopheles albimanus (Eukaryotes > Animals > Insects > Diptera)
The steps and any description are KEGG's general ones. This genome's genes are matched to them by orthology.
Class: Organismal Systems > Digestive system

Interactions and regulation (reference wiring, genes placed by orthology)
* [Methionine synthase]-cob(II)alamin activates 118468823 [MTRR]/118468824 [MTRR] by binding.

Genes
* 118468823: LOW QUALITY PROTEIN: methionine synthase reductase-like [K00597; EC 1.16.1.8]
* 118468824: LOW QUALITY PROTEIN: methionine synthase reductase-like [K00597; EC 1.16.1.8]
* Hcf (118463375): host cell factor-like isoform X1 [K14966]
* 118466980: peroxiredoxin 1-like [K13279; EC 1.11.1.24]
